A KEGG organism pathway
Organism: Pseudomonas phenolilytica (Prokaryotes > Bacteria > other Gammaproteobacteria > Pseudomonas)
Derived from the reference map by orthology, which does not show that the pathway is active here.

Genes
* mutS (HU825_12265): DNA mismatch repair protein MutS [K03555]
* mutL (HU825_02380): DNA mismatch repair endonuclease MutL [K03572]
* uvrD (HU825_06040): DNA helicase II [K03657; EC 5.6.2.4]
* sbcB (HU825_09790): exodeoxyribonuclease I [K01141; EC 3.1.11.1]
* HU825_17470: exodeoxyribonuclease VII large subunit [K03601; EC 3.1.11.6]
* HU825_02490: exodeoxyribonuclease VII small subunit [K03602; EC 3.1.11.6]
* recJ (HU825_17320): single-stranded-DNA-specific exonuclease RecJ [K07462; EC 3.1.-.-]
* HU825_07970: single-stranded DNA-binding protein [K03111]
* dnaE (HU825_12520): DNA polymerase III subunit alpha [K02337; EC 2.7.7.7]
* dnaN (HU825_05180): DNA polymerase III subunit beta [K02338; EC 2.7.7.7]
* dnaX (HU825_15210): DNA polymerase III subunit gamma/tau [K02343; EC 2.7.7.7]
* HU825_02695: DNA polymerase III subunit delta [K02340; EC 2.7.7.7]
* HU825_18045: DNA polymerase III subunit delta' [K02341; EC 2.7.7.7]
* dnaQ (HU825_15425): DNA polymerase III subunit epsilon [K02342; EC 2.7.7.7]
* HU825_06845: 3'-5' exonuclease [K02342; EC 2.7.7.7]
* HU825_11115: DNA polymerase III subunit chi [K02339; EC 2.7.7.7]
* ligA (HU825_13465): NAD-dependent DNA ligase LigA [K01972; EC 6.5.1.2]
* ligB (HU825_06705): NAD-dependent DNA ligase LigB [K01972; EC 6.5.1.2]

The pathway described above: Mismatch repair - Pseudomonas phenolilytica
KEGG pathway pphn03430
Class: Genetic Information Processing > Replication and repair
